L-alanine degradation via dehydrogenase pathway in Streptomyces fodineus

Class: Amino-acid degradation. Proteins placed by automatic annotation (unreviewed entries).

Sub-pathway: NH(3) and pyruvate from L-alanine
Step 1 of 1: alanine dehydrogenase (EC 1.4.1.1). Genes: BFF78_32565 (A0A1D7YHU7)
  L-alanine + NAD(+) + H2O = pyruvate + NH4(+) + NADH + H(+) [RHEA:18405]
